Mugineic acid biosynthesis

Organism: Vigna angularis
Source: Plant Reactome R-VAN-9025754

Inferred computationally, by protein orthology, from the curated rice pathway; names of forms and residue numbers follow that pathway's proteins.

Part of: Response to iron deficiency

Steps (the source gives no order; links and order are inferred where one step's product is used by another):

1. Synthesis of SAM
L-Met + H2O + ATP -> PPi + AdoMet + Pi
Location: cytosol
Catalysed by: Homologues of SAM Synthase, methionine adenosyltransferase activity (EC 2.5.1.6)
Where:
  L-Met = L-methionine zwitterion
  AdoMet = S-adenosyl-L-methionine zwitterion
  Homologues of SAM Synthase = any of LOC108329317, LOC108325825, LR48_Vigan03g274200
Followed by: step 2

2. Synthesis of nicotianamine
AdoMet -> 5'-methylthioadenosine + nicotianamine
Location: cytosol
Catalysed by: Homologues of NAS2, nicotianamine synthase activity (EC 2.5.1.43)
Where:
  5'-methylthioadenosine = 5'-S-methyl-5'-thioadenosine
  nicotianamine = (S,S,S)-nicotianamine
  Homologues of NAS2 = any of LOC108328177, LR48_Vigan09g168100, LOC108333725

Members (6): LOC108325825, LOC108328177, LOC108329317, LOC108333725, LR48_Vigan03g274200, LR48_Vigan09g168100